Glycolysis / Gluconeogenesis - Ralstonia wenshanensis
KEGG pathway rwe00010
Organism: Ralstonia wenshanensis (Prokaryotes > Bacteria > Betaproteobacteria > Ralstonia)
Derived from the reference map by orthology, which does not show that the pathway is active here.
Only part of this genome's gene assignments is listed here.
Class: Metabolism > Carbohydrate metabolism

Glycolysis is the process of converting glucose into pyruvate and generating small amounts of ATP (energy) and NADH (reducing power). It is a central pathway that produces important precursor metabolites: six-carbon compounds of glucose-6P and fructose-6P and three-carbon compounds of glycerone-P, glyceraldehyde-3P, glycerate-3P, phosphoenolpyruvate, and pyruvate. Acetyl-CoA, another important precursor metabolite, is produced by oxidative decarboxylation of pyruvate. When the enzyme genes of this pathway are examined in completely sequenced genomes, the reaction steps of three-carbon compounds from glycerone-P to pyruvate form a conserved core module, which is found in almost all organisms and which sometimes contains operon structures in bacterial genomes. Gluconeogenesis is a synthesis pathway of glucose from noncarbohydrate precursors. It is essentially a reversal of glycolysis with minor variations of alternative paths.

Glycolysis (Embden-Meyerhof pathway), glucose => pyruvate (module M00001, complete in this genome)
(1) alpha-D-Glucose => alpha-D-Glucose 6-phosphate. ATP + alpha-D-Glucose <=> ADP + alpha-D-Glucose 6-phosphate (R01786, EC 2.7.1.2). Catalysed by glucokinase: KOL96_05345.
(2) alpha-D-Glucose 6-phosphate <=> D-Fructose 6-phosphate (R13199, EC 5.3.1.9). Catalysed by glucose-6-phosphate isomerase: pgi (KOL96_15540).
(3) D-Fructose 6-phosphate => D-Fructose 1,6-bisphosphate. ATP + D-Fructose 6-phosphate <=> ADP + D-Fructose 1,6-bisphosphate (R00756, EC 2.7.1.11). Catalysed by 6-phosphofructokinase 2: KOL96_00455.
(4) D-Fructose 1,6-bisphosphate <=> Glycerone phosphate + D-Glyceraldehyde 3-phosphate (R01068, EC 4.1.2.13). Catalysed by fructose-bisphosphate aldolase, class II: fba (KOL96_10540).
(5) Glycerone phosphate <=> D-Glyceraldehyde 3-phosphate. D-Glyceraldehyde 3-phosphate <=> Glycerone phosphate (R01015, EC 5.3.1.1). Catalysed by triosephosphate isomerase (TIM): tpiA (KOL96_17370).
(6) D-Glyceraldehyde 3-phosphate <=> 3-Phospho-D-glyceroyl phosphate. D-Glyceraldehyde 3-phosphate + Orthophosphate + NAD+ <=> 3-Phospho-D-glyceroyl phosphate + NADH + H+ (R01061, EC 1.2.1.12). Catalysed by glyceraldehyde 3-phosphate dehydrogenase (phosphorylating): gap (KOL96_20525).
(7) 3-Phospho-D-glyceroyl phosphate <=> 3-Phospho-D-glycerate. ATP + 3-Phospho-D-glycerate <=> ADP + 3-Phospho-D-glyceroyl phosphate (R01512, EC 2.7.2.3). Catalysed by phosphoglycerate kinase: KOL96_10530.
(8) 3-Phospho-D-glycerate <=> 2-Phospho-D-glycerate. 2-Phospho-D-glycerate <=> 3-Phospho-D-glycerate (R01518, EC 5.4.2.11). Catalysed by 2,3-bisphosphoglycerate-dependent phosphoglycerate mutase: gpmA (KOL96_09210); 2,3-bisphosphoglycerate-dependent phosphoglycerate mutase: KOL96_09950.
(9) 2-Phospho-D-glycerate <=> Phosphoenolpyruvate. 2-Phospho-D-glycerate <=> Phosphoenolpyruvate + H2O (R00658, EC 4.2.1.11). Catalysed by enolase 1/2/3: eno (KOL96_12910).
(10) Phosphoenolpyruvate => Pyruvate. ATP + Pyruvate <=> ADP + Phosphoenolpyruvate (R00200, EC 2.7.1.40). Catalysed by pyruvate kinase: pyk (KOL96_10535), pyk (KOL96_22985).

Gluconeogenesis, oxaloacetate => fructose-6P (module M00003, complete in this genome)
(1) Oxaloacetate => Phosphoenolpyruvate. GTP + Oxaloacetate <=> GDP + Phosphoenolpyruvate + CO2 (R00431, EC 4.1.1.32). Catalysed by phosphoenolpyruvate carboxykinase (GTP): KOL96_24420. Alternatively: ITP + Oxaloacetate <=> IDP + Phosphoenolpyruvate + CO2 (R00726, EC 4.1.1.32). Catalysed by phosphoenolpyruvate carboxykinase (GTP): KOL96_24420.
(2) Phosphoenolpyruvate <=> 2-Phospho-D-glycerate. Reaction R00658 (eno), as in step 9 of module M00001.
(3) 2-Phospho-D-glycerate <=> 3-Phospho-D-glycerate. Reaction R01518 (gpmA, KOL96_09950), as in step 8 of module M00001.
(4) 3-Phospho-D-glycerate <=> 3-Phospho-D-glyceroyl phosphate. Reaction R01512 (KOL96_10530), as in step 7 of module M00001.
(5) 3-Phospho-D-glyceroyl phosphate <=> D-Glyceraldehyde 3-phosphate. Reaction R01061 (gap), as in step 6 of module M00001.
(6) D-Glyceraldehyde 3-phosphate <=> Glycerone phosphate. Reaction R01015 (tpiA), as in step 5 of module M00001.
(7) Glycerone phosphate + D-Glyceraldehyde 3-phosphate <=> D-Fructose 1,6-bisphosphate. Reaction R01068 (fba), as in step 4 of module M00001.
(8) D-Fructose 1,6-bisphosphate => D-Fructose 6-phosphate. D-Fructose 1,6-bisphosphate + H2O <=> D-Fructose 6-phosphate + Orthophosphate (R00762, EC 3.1.3.11). Catalysed by fructose-1,6-bisphosphatase I: KOL96_17600.

Pyruvate oxidation, pyruvate => acetyl-CoA (module M00307, complete in this genome)
(1) Pyruvate + Thiamin diphosphate => 2-(alpha-Hydroxyethyl)thiamine diphosphate. Pyruvate + Thiamin diphosphate <=> 2-(alpha-Hydroxyethyl)thiamine diphosphate + CO2 (R00014, EC 1.2.4.1). Catalysed by pyruvate dehydrogenase E1 component subunit alpha: pdhA (KOL96_00955); pyruvate dehydrogenase E1 component subunit beta: KOL96_00960; pyruvate dehydrogenase E1 component: aceE (KOL96_15970), mdeB (KOL96_16405).
(2) 2-(alpha-Hydroxyethyl)thiamine diphosphate + Enzyme N6-(lipoyl)lysine <=> [Dihydrolipoyllysine-residue acetyltransferase] S-acetyldihydrolipoyllysine + Thiamin diphosphate (R03270, EC 1.2.4.1). Catalysed by pyruvate dehydrogenase E1 component subunit alpha: pdhA; pyruvate dehydrogenase E1 component subunit beta: KOL96_00960; pyruvate dehydrogenase E1 component: aceE, mdeB.
(3) [Dihydrolipoyllysine-residue acetyltransferase] S-acetyldihydrolipoyllysine <=> Acetyl-CoA + Enzyme N6-(dihydrolipoyl)lysine. Acetyl-CoA + Enzyme N6-(dihydrolipoyl)lysine <=> CoA + [Dihydrolipoyllysine-residue acetyltransferase] S-acetyldihydrolipoyllysine (R02569, EC 2.3.1.12). Catalysed by pyruvate dehydrogenase E2 component (dihydrolipoyllysine-residue acetyltransferase): aceF (KOL96_15965).
- Alternative to steps 1-3: Pyruvate => Acetyl-CoA. Pyruvate + CoA + NAD+ <=> Acetyl-CoA + CO2 + NADH + H+ (R00209, EC 1.2.1.104). Catalysed by pyruvate dehydrogenase E1 component subunit alpha: pdhA; pyruvate dehydrogenase E1 component subunit beta: KOL96_00960; pyruvate dehydrogenase E1 component: aceE, mdeB; dihydrolipoyl dehydrogenase: lpdA (KOL96_13560), lpdA (KOL96_15955); pyruvate dehydrogenase E2 component (dihydrolipoyllysine-residue acetyltransferase): aceF.
(4) Enzyme N6-(dihydrolipoyl)lysine <=> Enzyme N6-(lipoyl)lysine. Enzyme N6-(dihydrolipoyl)lysine + NAD+ <=> Enzyme N6-(lipoyl)lysine + NADH + H+ (R07618, EC 1.8.1.4). Catalysed by dihydrolipoyl dehydrogenase: lpdA.

Further reactions
- alpha-D-Glucose <=> beta-D-Glucose (R01602, EC 5.1.3.3). Catalysed by aldose 1-epimerase: KOL96_02655, KOL96_12800, KOL96_20550.
- beta-D-Glucose => beta-D-Glucose 6-phosphate. ATP + beta-D-Glucose <=> ADP + beta-D-Glucose 6-phosphate (R01600, EC 2.7.1.2). Catalysed by glucokinase: KOL96_05345.
- alpha-D-Glucose 6-phosphate <=> beta-D-Glucose 6-phosphate (R02739, EC 5.3.1.9). Catalysed by glucose-6-phosphate isomerase: pgi.
- alpha-D-Glucose 6-phosphate <=> beta-D-Fructose 6-phosphate (R02740, EC 5.3.1.9). Catalysed by glucose-6-phosphate isomerase: pgi.
- Pyruvate <=> Phosphoenolpyruvate. ATP + Pyruvate + H2O <=> AMP + Phosphoenolpyruvate + Orthophosphate (R00199, EC 2.7.9.2). Catalysed by pyruvate, water dikinase: ppsA (KOL96_00930), ppsA (KOL96_14675).
- Acetate => Acetyl-CoA. ATP + Acetate + CoA <=> AMP + Diphosphate + Acetyl-CoA (R00235, EC 6.2.1.1). Catalysed by acetyl-CoA synthetase: acsA (KOL96_00950), KOL96_02220, KOL96_03250, acs (KOL96_16775).
- Acetaldehyde <=> Acetate. Acetaldehyde + NAD+ + H2O <=> Acetate + NADH + H+ (R00710, EC 1.2.1.3). Catalysed by aldehyde dehydrogenase (NAD+): KOL96_00845, KOL96_06455, KOL96_14965, KOL96_18845.
- Acetaldehyde <=> Acetate. Acetaldehyde + NADP+ + H2O <=> Acetate + NADPH + H+ (R00711, EC 1.2.1.-). Catalysed by aldehyde dehydrogenase: KOL96_18725.
- Ethanol <=> Acetaldehyde. Ethanol + NADP+ <=> Acetaldehyde + NADPH + H+ (R00746, EC 1.1.1.2). Catalysed by alcohol dehydrogenase (NADP+): KOL96_16375.
- Ethanol <=> Acetaldehyde. Ethanol + NAD+ <=> Acetaldehyde + NADH + H+ (R00754, EC 1.1.1.1). Catalysed by alcohol dehydrogenase: KOL96_03895; S-(hydroxymethyl)glutathione dehydrogenase / alcohol dehydrogenase: KOL96_10755; alcohol dehydrogenase, propanol-preferring: KOL96_00245, adhP (KOL96_22540).
- D-Glucose 1-phosphate <=> alpha-D-Glucose 6-phosphate (R00959, EC 5.4.2.2). Catalysed by phosphomannomutase / phosphoglucomutase: KOL96_11240.
- Ethanol <=> Acetaldehyde. Ethanol + 2 Ferricytochrome c <=> 2 Ferrocytochrome c + Acetaldehyde + 2 H+ (R05198, EC 1.1.2.8). Catalysed by alcohol dehydrogenase (cytochrome c): KOL96_18705.

Modules complete in this genome
- Glycolysis, core module involving three-carbon compounds (M00002)
- Gluconeogenesis, oxaloacetate => fructose-6P (M00003)
- Glycolysis (Embden-Meyerhof pathway), glucose => pyruvate (M00001)
- Pyruvate oxidation, pyruvate => acetyl-CoA (M00307)
